# Cell cycle organisation > cytokinesis > preprophase microtubule organization > microtubule-associated protein (MOR1)

Organism: Solanum lycopersicum
Source: MapMan bin assignment (PLAZA 5.0)

Genes assigned to this bin (1):
- LOC101263666 (protein MOR1)

Identifier: 13.4.1.1
Parent bin: Cell cycle organisation > cytokinesis > preprophase microtubule organization
